Pathway: Glycolysis / Gluconeogenesis - Thalassomonas haliotis
KEGG pathway that00010
Organism: Thalassomonas haliotis (Prokaryotes > Bacteria > other Gammaproteobacteria > Thalassomonas)
Derived from the reference map by orthology, which does not show that the pathway is active here.
Class: Metabolism > Carbohydrate metabolism

Glycolysis is the process of converting glucose into pyruvate and generating small amounts of ATP (energy) and NADH (reducing power). It is a central pathway that produces important precursor metabolites: six-carbon compounds of glucose-6P and fructose-6P and three-carbon compounds of glycerone-P, glyceraldehyde-3P, glycerate-3P, phosphoenolpyruvate, and pyruvate. Acetyl-CoA, another important precursor metabolite, is produced by oxidative decarboxylation of pyruvate. When the enzyme genes of this pathway are examined in completely sequenced genomes, the reaction steps of three-carbon compounds from glycerone-P to pyruvate form a conserved core module, which is found in almost all organisms and which sometimes contains operon structures in bacterial genomes. Gluconeogenesis is a synthesis pathway of glucose from noncarbohydrate precursors. It is essentially a reversal of glycolysis with minor variations of alternative paths.

Glycolysis (Embden-Meyerhof pathway), glucose => pyruvate (module M00001, complete in this genome):
1. alpha-D-Glucose => alpha-D-Glucose 6-phosphate. ATP + alpha-D-Glucose <=> ADP + alpha-D-Glucose 6-phosphate (R01786, EC 2.7.1.2). Catalysed by glucokinase: H3N35_15170.
2. alpha-D-Glucose 6-phosphate <=> D-Fructose 6-phosphate (R13199, EC 5.3.1.9). Catalysed by glucose-6-phosphate isomerase: pgi (H3N35_07635), pgi (H3N35_17955), pgi (H3N35_22965), pgi (H3N35_24630), pgi (H3N35_25040).
3. D-Fructose 6-phosphate => D-Fructose 1,6-bisphosphate. ATP + D-Fructose 6-phosphate <=> ADP + D-Fructose 1,6-bisphosphate (R00756, EC 2.7.1.11). Catalysed by 6-phosphofructokinase 1: H3N35_15205.
4. D-Fructose 1,6-bisphosphate <=> Glycerone phosphate + D-Glyceraldehyde 3-phosphate (R01068, EC 4.1.2.13). Catalysed by fructose-bisphosphate aldolase, class I: H3N35_07005; fructose-bisphosphate aldolase, class II: H3N35_07000.
5. Glycerone phosphate <=> D-Glyceraldehyde 3-phosphate. D-Glyceraldehyde 3-phosphate <=> Glycerone phosphate (R01015, EC 5.3.1.1). Catalysed by triosephosphate isomerase (TIM): H3N35_11110.
6. D-Glyceraldehyde 3-phosphate <=> 3-Phospho-D-glyceroyl phosphate. D-Glyceraldehyde 3-phosphate + Orthophosphate + NAD+ <=> 3-Phospho-D-glyceroyl phosphate + NADH + H+ (R01061, EC 1.2.1.12). Catalysed by glyceraldehyde 3-phosphate dehydrogenase (phosphorylating): H3N35_15145, gap (H3N35_15160).
7. 3-Phospho-D-glyceroyl phosphate <=> 3-Phospho-D-glycerate. ATP + 3-Phospho-D-glycerate <=> ADP + 3-Phospho-D-glyceroyl phosphate (R01512, EC 2.7.2.3). Catalysed by phosphoglycerate kinase: H3N35_07010.
8. 3-Phospho-D-glycerate <=> 2-Phospho-D-glycerate. 2-Phospho-D-glycerate <=> 3-Phospho-D-glycerate (R01518, EC 5.4.2.12). Catalysed by 2,3-bisphosphoglycerate-independent phosphoglycerate mutase: H3N35_01940.
9. 2-Phospho-D-glycerate <=> Phosphoenolpyruvate. 2-Phospho-D-glycerate <=> Phosphoenolpyruvate + H2O (R00658, EC 4.2.1.11). Catalysed by enolase 1/2/3: eno (H3N35_04985).
10. Phosphoenolpyruvate => Pyruvate. ATP + Pyruvate <=> ADP + Phosphoenolpyruvate (R00200, EC 2.7.1.40). Catalysed by pyruvate kinase: pyk (H3N35_15195).

Gluconeogenesis, oxaloacetate => fructose-6P (module M00003, complete in this genome):
1. Oxaloacetate => Phosphoenolpyruvate. ATP + Oxaloacetate <=> ADP + Phosphoenolpyruvate + CO2 (R00341, EC 4.1.1.49). Catalysed by phosphoenolpyruvate carboxykinase (ATP): pckA (H3N35_26125).
2. Phosphoenolpyruvate <=> 2-Phospho-D-glycerate. Reaction R00658 (eno), as in step 9 of module M00001.
3. 2-Phospho-D-glycerate <=> 3-Phospho-D-glycerate. Reaction R01518 (H3N35_01940), as in step 8 of module M00001.
4. 3-Phospho-D-glycerate <=> 3-Phospho-D-glyceroyl phosphate. Reaction R01512 (H3N35_07010), as in step 7 of module M00001.
5. 3-Phospho-D-glyceroyl phosphate <=> D-Glyceraldehyde 3-phosphate. Reaction R01061 (H3N35_15145, gap), as in step 6 of module M00001.
6. D-Glyceraldehyde 3-phosphate <=> Glycerone phosphate. Reaction R01015 (H3N35_11110), as in step 5 of module M00001.
7. Glycerone phosphate + D-Glyceraldehyde 3-phosphate <=> D-Fructose 1,6-bisphosphate. Reaction R01068 (H3N35_07005, H3N35_07000), as in step 4 of module M00001.
8. D-Fructose 1,6-bisphosphate => D-Fructose 6-phosphate. D-Fructose 1,6-bisphosphate + H2O <=> D-Fructose 6-phosphate + Orthophosphate (R00762, EC 3.1.3.11). Catalysed by fructose-1,6-bisphosphatase I: H3N35_23015.

Pyruvate oxidation, pyruvate => acetyl-CoA (module M00307, complete in this genome):
1. Pyruvate + Thiamin diphosphate => 2-(alpha-Hydroxyethyl)thiamine diphosphate. Pyruvate + Thiamin diphosphate <=> 2-(alpha-Hydroxyethyl)thiamine diphosphate + CO2 (R00014, EC 1.2.4.1). Catalysed by pyruvate dehydrogenase E1 component: aceE (H3N35_23785).
2. 2-(alpha-Hydroxyethyl)thiamine diphosphate + Enzyme N6-(lipoyl)lysine <=> [Dihydrolipoyllysine-residue acetyltransferase] S-acetyldihydrolipoyllysine + Thiamin diphosphate (R03270, EC 1.2.4.1). Catalysed by pyruvate dehydrogenase E1 component: aceE.
3. [Dihydrolipoyllysine-residue acetyltransferase] S-acetyldihydrolipoyllysine <=> Acetyl-CoA + Enzyme N6-(dihydrolipoyl)lysine. Acetyl-CoA + Enzyme N6-(dihydrolipoyl)lysine <=> CoA + [Dihydrolipoyllysine-residue acetyltransferase] S-acetyldihydrolipoyllysine (R02569, EC 2.3.1.12). Catalysed by pyruvate dehydrogenase E2 component (dihydrolipoyllysine-residue acetyltransferase): aceF (H3N35_23780).
* Alternative to steps 1-3: Pyruvate => Acetyl-CoA. Pyruvate + CoA + NAD+ <=> Acetyl-CoA + CO2 + NADH + H+ (R00209, EC 1.2.1.104). Catalysed by pyruvate dehydrogenase E1 component: aceE; dihydrolipoyl dehydrogenase: H3N35_08215, lpdA (H3N35_23775); pyruvate dehydrogenase E2 component (dihydrolipoyllysine-residue acetyltransferase): aceF.
4. Enzyme N6-(dihydrolipoyl)lysine <=> Enzyme N6-(lipoyl)lysine. Enzyme N6-(dihydrolipoyl)lysine + NAD+ <=> Enzyme N6-(lipoyl)lysine + NADH + H+ (R07618, EC 1.8.1.4). Catalysed by dihydrolipoyl dehydrogenase: H3N35_08215, lpdA.

Further reactions:
* beta-D-Glucose => beta-D-Glucose 6-phosphate. ATP + beta-D-Glucose <=> ADP + beta-D-Glucose 6-phosphate (R01600, EC 2.7.1.2). Catalysed by glucokinase: H3N35_15170.
* alpha-D-Glucose 6-phosphate <=> beta-D-Glucose 6-phosphate (R02739, EC 5.1.3.15, 5.3.1.9). Catalysed by glucose-6-phosphate 1-epimerase: H3N35_06630; glucose-6-phosphate isomerase: pgi.
* alpha-D-Glucose 6-phosphate <=> beta-D-Fructose 6-phosphate (R02740, EC 5.3.1.9). Catalysed by glucose-6-phosphate isomerase: pgi.
* Pyruvate <=> Phosphoenolpyruvate. ATP + Pyruvate + H2O <=> AMP + Phosphoenolpyruvate + Orthophosphate (R00199, EC 2.7.9.2). Catalysed by pyruvate, water dikinase: ppsA (H3N35_14325).
* Acetate => Acetyl-CoA. ATP + Acetate + CoA <=> AMP + Diphosphate + Acetyl-CoA (R00235, EC 6.2.1.1). Catalysed by acetyl-CoA synthetase: acs (H3N35_02745), acs (H3N35_05610).
* Acetaldehyde <=> Acetate. Acetaldehyde + NADP+ + H2O <=> Acetate + NADPH + H+ (R00711, EC 1.2.1.-). Catalysed by aldehyde dehydrogenase: H3N35_11430.
* D-Glucose 1-phosphate <=> alpha-D-Glucose 6-phosphate (R00959, EC 5.4.2.2). Catalysed by phosphoglucomutase: H3N35_09825.

Modules complete in this genome:
* Glycolysis, core module involving three-carbon compounds (M00002)
* Gluconeogenesis, oxaloacetate => fructose-6P (M00003)
* Glycolysis (Embden-Meyerhof pathway), glucose => pyruvate (M00001)
* Pyruvate oxidation, pyruvate => acetyl-CoA (M00307)
